# DNA damage response > homologous recombination repair (HR)

Organism: Physcomitrium patens
Source: MapMan bin assignment (MapMan store resource 542)

DNA damage response > homologous recombination repair (HR) > BRCC regulatory holo-complex (9):
pp3c11_22000v3.1, pp3c25_2940v3.1, pp3c27_4740v3.1, pp3c3_16910v3.1, pp3c4_9730v3.1, pp3c6_24500v3.1, pp3c6_24590v3.1, pp3c7_7920v3.1, pp3c8_5410v3.1

DNA damage response > homologous recombination repair (HR) > exonuclease (EXO1) (2):
- pp3c23_8000v3.1
- pp3c8_18140v3.1

DNA damage response > homologous recombination repair (HR) > repair factor (MDC1) (3):
- pp3c7_24754v3.1
- pp3c11_4990v3.1
- pp3c7_24750v3.1

DNA damage response > homologous recombination repair (HR) > Smc5-Smc6 complex (11):
- pp3c11_11190v3.1
- pp3c13_1090v3.1
- pp3c15_18480v3.1
- pp3c20_10070v3.1
- pp3c20_12000v3.1
- pp3c22_18560v3.1
- pp3c23_10880v3.1
- pp3c23_16570v3.1
- pp3c24_4940v3.1
- pp3c27_130v3.1
- pp3c4_7040v3.1

DNA damage response > homologous recombination repair (HR) > ssDNA endonuclease (COM1/SAE2) (1):
- pp3c16_2140v3.1

DNA damage response > homologous recombination repair (HR) > single-strand annealing (SSA) pathway (3):
pp3c1_6220v3.1 pp3c23_10930v3.1 pp3c25_15290v3.1

Identifier: 14.3
Parent bin: DNA damage response
Child terms with annotated genes: DNA damage response > homologous recombination repair (HR) > BRCC regulatory holo-complex (9); DNA damage response > homologous recombination repair (HR) > exonuclease (EXO1) (2); DNA damage response > homologous recombination repair (HR) > repair factor (MDC1) (3); DNA damage response > homologous recombination repair (HR) > Smc5-Smc6 complex (11); DNA damage response > homologous recombination repair (HR) > ssDNA endonuclease (COM1/SAE2) (1); DNA damage response > homologous recombination repair (HR) > single-strand annealing (SSA) pathway (3)
